One subsystem of AGORA2 Desulfovibrio piger ATCC 29098, a genome-scale metabolic model of Desulfovibrio piger ATCC 29098, version 2.01: 3 reactions and 1 gene.

1. Myo-Inositol 1-Phosphatase, EC 3.1.3.25
   H2O + 1D-myo-inositol 1-phosphate(2-) => myo-inositol + phosphate  (cytosol)
   Genes: 411464.8.peg.434

2. Myo-Inositol 3-Phosphatase, EC 3.1.3.25
   H2O + 1D-myo-inositol 3-phosphate(2-) => myo-inositol + phosphate  (cytosol)
   Genes: 411464.8.peg.434

3. Myo-Inositol 4-Phosphatase, EC 3.1.3.25
   H2O + 1D-myo-inositol 4-phosphate(2-) => myo-inositol + phosphate  (cytosol)
   Genes: 411464.8.peg.434

Subsystem: Inositol phosphate metabolism